MapMan bin: Vesicle trafficking > post-Golgi trafficking > vesicle tethering > HOPS/CORVET tethering complexes > CORVET-specific component VPS8
Species: Oryza sativa Kitaake
Database: MapMan bin assignment (PLAZA 5.0)
Identifier: 22.3.4.9.8
Parent bin: Vesicle trafficking > post-Golgi trafficking > vesicle tethering > HOPS/CORVET tethering complexes

Genes assigned to this bin (1):
- OsKitaake02g020200
